UDP-alpha-D-xylose biosynthesis in Allostigmatella aurantiaca DW4/3-1

Class: Nucleotide-sugar biosynthesis. Proteins placed by automatic annotation (unreviewed entries).

Other members. Genes: STAUR_4027 (E3FMN2)
